A KEGG organism pathway
Organism: Candidatus Planktophila lacus (Prokaryotes > Bacteria > Actinomycetota > Planktophila)
The steps and any description are KEGG's general ones. This genome's genes are matched to them by orthology.

Reaction sequence 1 (genes listed for only part of it)
1. D-Glucose 1-phosphate => ADP-glucose. ATP + D-Glucose 1-phosphate <=> Diphosphate + ADP-glucose (R00948, EC 2.7.7.27). Catalysed by glucose-1-phosphate adenylyltransferase: A1s21148_02765.
2. ADP-glucose => Amylose. Reaction R02421. No gene is listed for this step.
3. Amylose <=> Starch (R02110, EC 2.4.1.18). Catalysed by 1,4-alpha-glucan branching enzyme: A1s21148_01555.
4. Starch => Maltodextrin. Starch + n H2O <=> (n+1) Maltodextrin (R11261, EC 3.2.1.68). Catalysed by isoamylase: A1s21148_02145.
5. Maltodextrin <=> 1-alpha-D-[(1->4)-alpha-D-Glucosyl](n-1)-alpha-D-glucopyranoside. Reaction R01824. No gene is listed for this step.
6. 1-alpha-D-[(1->4)-alpha-D-Glucosyl](n-1)-alpha-D-glucopyranoside => alpha,alpha-Trehalose. Reaction R11256. No gene is listed for this step.

Further reactions
  D-Glucose => D-Glucose 6-phosphate. ATP + D-Glucose <=> ADP + D-Glucose 6-phosphate (R00299, EC 2.7.1.2). Catalysed by glucokinase: A1s21148_07120, A1s21148_04225.
  D-Glucose 1-phosphate + ADP-glucose => alpha-Maltose 1-phosphate. ADP-glucose + D-Glucose 1-phosphate <=> ADP + alpha-Maltose 1-phosphate (R11530, EC 2.4.1.342). Catalysed by alpha-maltose-1-phosphate synthase: A1s21148_02760.
  alpha-Maltose 1-phosphate => Amylose. alpha-Maltose 1-phosphate + Amylose(n) <=> Orthophosphate + Amylose(n+2) (R09994, EC 2.4.99.16). Catalysed by starch synthase (maltosyl-transferring): A1s21148_01560.
  Maltose => D-Glucose. Maltose + H2O <=> 2 D-Glucose (R00028, EC 3.2.1.20). Catalysed by alpha-glucosidase: A1s21148_00125.
  Sucrose => D-Glucose + D-Fructose. Sucrose + H2O <=> D-Fructose + D-Glucose (R00801, EC 3.2.1.20). Catalysed by alpha-glucosidase: A1s21148_00125.
  D-Fructose => D-Fructose 6-phosphate. ATP + D-Fructose <=> ADP + D-Fructose 6-phosphate (R00760, EC 2.7.1.4). Catalysed by fructokinase: A1s21148_00455, A1s21148_02660.

Name of this pathway: Starch and sucrose metabolism - Candidatus Planktophila lacus
KEGG pathway plan00500
Class: Metabolism > Carbohydrate metabolism
